A KEGG organism pathway
Organism: Mycolicibacterium fluoranthenivorans (Prokaryotes > Bacteria > Actinomycetota > Mycolicibacterium)
The steps and any description are KEGG's general ones. This genome's genes are matched to them by orthology.
Only part of this genome's gene assignments is listed here.

Genes:
- rho (HZU40_27810): transcription termination factor Rho [K03628]
- HZU40_32620: ATP-dependent DNA helicase RecQ [K03654; EC 5.6.2.4]
- dnaK (HZU40_07815): molecular chaperone DnaK [K04043]
- groL (HZU40_08670): chaperonin GroEL [K04077; EC 5.6.1.7]
- groL (HZU40_11055): chaperonin GroEL [K04077; EC 5.6.1.7]
- groL (HZU40_33615): chaperonin GroEL [K04077; EC 5.6.1.7]
- ppk2 (HZU40_07475): polyphosphate kinase [K22468; EC 2.7.4.34]
- ppk2 (HZU40_08730): polyphosphate kinase [K22468; EC 2.7.4.34]

Name of this pathway: RNA degradation - Mycolicibacterium fluoranthenivorans
KEGG pathway mflu03018
Class: Genetic Information Processing > Folding, sorting and degradation

The correct processing, quality control and turnover of cellular RNA molecules are critical to many aspects in the expression of genetic information. In eukaryotes, two major pathways of mRNA decay exist and both pathways are initiated by poly(A) shortening of the mRNA. In the 5' to 3' pathway, this is followed by decapping which then permits the 5' to 3' exonucleolytic degradation of transcripts. In the 3' to 5' pathway, the exosome, a large multisubunit complex, plays a key role. The exosome exists in archaeal cells, too. In bacteria, endoribonuclease E, a key enzyme involved in RNA decay and processing, organizes a protein complex called degradosome. RNase E or R interacts with the phosphate-dependent exoribonuclease polynucleotide phosphorylase, DEAD-box helicases, and additional factors in the RNA-degrading complex.
